Amino acid metabolism > aspartate group amino acid biosynthesis > aspartate-derived amino acids > methionine > salvage pathway > methylthioribose-1-phosphate isomerase (MTI)
Glycine max, MapMan bin assignment (MapMan store resource 533)

Identifier: 4.2.2.6.4.3
Parent bin: Amino acid metabolism > aspartate group amino acid biosynthesis > aspartate-derived amino acids > methionine > salvage pathway

Genes assigned to this bin (2):
- glyma.15g178600
- LOC100799311 (methylthioribose-1-phosphate isomerase-like)
